MapMan bin: Lipid metabolism > fatty acid biosynthesis > plastidial fatty acid synthase (ptFAS) system > elongation of exogenous fatty acid chains
Species: Physcomitrium patens
Database: MapMan bin assignment (PLAZA 5.0)
Identifier: 5.1.4.6
Parent bin: Lipid metabolism > fatty acid biosynthesis > plastidial fatty acid synthase (ptFAS) system
Child terms with annotated genes: Lipid metabolism > fatty acid biosynthesis > plastidial fatty acid synthase (ptFAS) system > elongation of exogenous fatty acid chains > medium-chain acyl-ACP synthetase (2)

Lipid metabolism > fatty acid biosynthesis > plastidial fatty acid synthase (ptFAS) system > elongation of exogenous fatty acid chains > medium-chain acyl-ACP synthetase (2):
- LOC112295703 (long-chain-fatty-acid--[acyl-carrier-protein] ligase AEE15, chloroplastic)
- LOC112275998 (putative acyl-activating enzyme 16, chloroplastic)
